Glycolysis in Candidatus Tenderia electrophaga

Genome GCA_001447805.1 (Gammaproteobacteria); 13 of 18 orthologous groups present.

- Glk, Glucokinase (COG0837; EC 2.7.1.2): Tel_14380 (ALP54231.1, 333 aa)
- Pgi, Glucose-6-phosphate isomerase (COG0166; EC 5.3.1.9): Tel_04465 (ALP52458.1, 544 aa)
- PfkA, 6-phosphofructokinase, ATP- or PPi-dependent (COG0205; EC 2.7.1.11;EC 2.7.1.90): Tel_02230 (ALP52051.1, 420 aa)
- RbsK, 6-phosphofructokinase, ribokinase family (COG0524; EC 2.7.1.11): Tel_01895 (ALP51990.1, 310 aa), Tel_08345 (ALP53164.1, 299 aa), Tel_15560 (ALP54450.1, 292 aa)
- Fba, Fructose bisphosphate aldolase, class II (COG0191; EC 4.1.2.13): Tel_13805 (ALP54121.1, 345 aa)
- Fba1, Fructose bisphosphate aldolase, class I (COG3588; EC 4.1.2.13): Tel_09355 (ALP53344.1, 346 aa)
- FbaB, Fructose bisphosphate aldolase, class IA (COG1830; EC 4.1.2.13): Tel_09265 (ALP53327.1, 349 aa)
- TpiA, Triosephosphate isomerase (COG0149; EC 5.3.1.1): Tel_06255 (ALP52788.1, 251 aa)
- GapA, Glyceraldehyde-3-phosphate dehydrogenase (COG0057; EC 1.2.1.12): Tel_01685 (ALP51950.1, 334 aa), Tel_12810 (ALP53945.1, 141 aa), Tel_13820 (ALP54124.1, 335 aa)
- Pgk, 3-phosphoglycerate kinase (COG0126; EC 2.7.2.3): Tel_13815 (ALP54123.1, 392 aa)
- GpmI, Phosphoglycerate mutase, BPG-independent (COG0696; EC 5.4.2.12): Tel_09645 (ALP53393.1, 517 aa), Tel_16100 (ALP54549.1, 520 aa)
- Eno, Enolase (COG0148; EC 4.2.1.11): Tel_08150 (ALP53129.1, 427 aa)
- PykF, Pyruvate kinase (COG0469; EC 2.7.1.40): Tel_06135 (ALP54753.1, 489 aa), Tel_13810 (ALP54122.1, 484 aa)
Not found in this genome: Hxk (COG5026), OxdD (COG2140), Pfk2 (COG4809), GpmA (COG0588), ApgM (COG3635)
